Organism: Fluviibacter phosphoraccumulans ICHIAU1, genome GCF_009938305.1 (Betaproteobacteria); 11 of 12 orthologous groups of one pathway present.

- ArgA, N-acetylglutamate synthase (COG1246; EC 2.3.1.1): ICHIAU1_RS00295 (WP_242451502.1, 435 aa)
- ArgJ, Glutamate N-acetyltransferase (ornithine transacetylase) (COG1364; EC 2.3.1.1;EC 2.3.1.35): ICHIAU1_RS01040 (WP_162049115.1, 414 aa)
- ArgB, N-acetylglutamate kinase (COG0548; EC 2.7.2.8): ICHIAU1_RS00295 (WP_242451502.1, 435 aa), ICHIAU1_RS04715 (WP_162050582.1, 297 aa)
- ArgC, N-acetyl-gamma-glutamylphosphate reductase (COG0002; EC 1.2.1.38): ICHIAU1_RS01290 (WP_162049079.1, 342 aa)
- ArgD, Acetylornithine aminotransferase (COG4992; EC 2.6.1.11;EC 2.6.1.17): ICHIAU1_RS10310 (WP_162049573.1, 390 aa)
- ArgE, Acetylornithine deacetylase (COG0624; EC 3.5.1.16): ICHIAU1_RS09160 (WP_162049777.1, 376 aa)
- CarA, Carbamoylphosphate synthase small subunit (COG0505; EC 6.3.5.5): ICHIAU1_RS06350 (WP_162071357.1, 392 aa)
- CarB, Carbamoylphosphate synthase large subunit (COG0458; EC 6.3.5.5): ICHIAU1_RS06355 (WP_162050302.1, 1068 aa)
- ArgF, Ornithine carbamoyltransferase (COG0078; EC 2.1.3.3): ICHIAU1_RS10305 (WP_162049574.1, 304 aa)
- ArgG, Argininosuccinate synthase (COG0137; EC 6.3.4.5): ICHIAU1_RS10300 (WP_174237197.1, 441 aa)
- ArgH, Argininosuccinate lyase (COG0165; EC 4.3.2.1): ICHIAU1_RS00155 (WP_162049276.1, 467 aa)
Not found in this genome: ArgD (COG0160)

Pathway or system: Arginine biosynthesis.
